# Penicillin and cephalosporin biosynthesis - Aeromicrobium yanjiei
KEGG pathway aef00311
Organism: Aeromicrobium yanjiei (Prokaryotes > Bacteria > Actinomycetota > Aeromicrobium)
Projected from a reference pathway through KEGG orthologs, so not all of it need apply to this organism.
Class: Metabolism > Biosynthesis of other secondary metabolites

Penicillins (Penams) and cephalosporins (cephems) are beta-lactam antibiotics containing 6-aminopenicillanate (6-APA) and 7-aminocephalosporanate (7-ACA) nuclei, respectively. 6-APA and 7-ACA are key intermediates for a variety of semisynthetic penicillin and cephalosporin derivatives. Penicillins are produced only by fungi, while cephalosporins (including cephamycins) are produced by fungi and bacteria. Both antibiotics are synthesized from L-2-aminoadipate, L-cysteine and L-valine through a common pathway. It starts with the condensation of these three amino acids by the non-ribosomal peptide synthetase to form the tripeptide delta-(L-2-aminoadipyl)-L-cysteinyl-D-valine (ACV). The linear ACV tripeptide is then converted to bicyclic isopenicillin N by isopenicillin N synthase, in which the beta-lactam ring is formed. Isopenicillin N is the branch point of penicillin and cephalosporin pathways.

Reactions
* Penicillin => 6-Aminopenicillanate. Penicillin + H2O <=> Carboxylate + 6-Aminopenicillanate (R02170, EC 3.5.1.11). Catalysed by penicillin G amidase: GEV26_14075.
* Penicillin => Penicilloic acid. Penicillin + H2O <=> Penicilloic acid (R06363, EC 3.5.2.6). Catalysed by beta-lactamase class A: bla (GEV26_07510).
